# Chromatin organisation > DNA methylation > RNA-independent DNA methylation > ASI1-AIPP1-EDM2 chromatin silencing regulator complex

Organism: Arabidopsis thaliana
Source: MapMan bin assignment (PLAZA 5.0)

Chromatin organisation > DNA methylation > RNA-independent DNA methylation > ASI1-AIPP1-EDM2 chromatin silencing regulator complex > component ASI1/IBM2 (1):
AT5G11470

Chromatin organisation > DNA methylation > RNA-independent DNA methylation > ASI1-AIPP1-EDM2 chromatin silencing regulator complex > component AIPP1/EDM3 (1):
AT1G05970

Chromatin organisation > DNA methylation > RNA-independent DNA methylation > ASI1-AIPP1-EDM2 chromatin silencing regulator complex > component EDM2 (1):
EDM2

Identifier: 12.5.2.5
Parent bin: Chromatin organisation > DNA methylation > RNA-independent DNA methylation
Child terms with annotated genes: Chromatin organisation > DNA methylation > RNA-independent DNA methylation > ASI1-AIPP1-EDM2 chromatin silencing regulator complex > component ASI1/IBM2 (1); Chromatin organisation > DNA methylation > RNA-independent DNA methylation > ASI1-AIPP1-EDM2 chromatin silencing regulator complex > component AIPP1/EDM3 (1); Chromatin organisation > DNA methylation > RNA-independent DNA methylation > ASI1-AIPP1-EDM2 chromatin silencing regulator complex > component EDM2 (1)
